ecModel (Yeast-Species-GEMs, ec_Saccharomyces_cerevisiae_GEM): Tyrosine metabolism
Organism: Saccharomyces cerevisiae S288C
124 reactions and 20 genes.

reaction | equation | compartment | EC | gene rule | PMID
mitochondrial alcohol dehydrogenase (arm) | acetaldehyde + H+ + NADH → pmet_r_0165 | mitochondrion | - | ADH5 [YBR145W] or ADH4 [YGL256W] or ADH3 [YMR083W] or ADH2 [YMR303C] or ADH1 [YOL086C] | -
mitochondrial alcohol dehydrogenase (No1) | 9.8155e-07 prot_P38113 [cytoplasm] + pmet_r_0165 [mitochondrion] → ethanol [mitochondrion] + NAD [mitochondrion] | several | - | ADH5 [YBR145W] | -
mitochondrial alcohol dehydrogenase (No2) | pmet_r_0165 [mitochondrion] + 9.8155e-07 prot_P10127 [cytoplasm] → ethanol [mitochondrion] + NAD [mitochondrion] | several | - | ADH4 [YGL256W] | -
mitochondrial alcohol dehydrogenase (No3) | 9.8155e-07 prot_P07246 [cytoplasm] + pmet_r_0165 [mitochondrion] → ethanol [mitochondrion] + NAD [mitochondrion] | several | - | ADH3 [YMR083W] | -
mitochondrial alcohol dehydrogenase (No4) | 9.8155e-07 prot_P00331 [cytoplasm] + pmet_r_0165 [mitochondrion] → ethanol [mitochondrion] + NAD [mitochondrion] | several | - | ADH2 [YMR303C] | -
mitochondrial alcohol dehydrogenase (No5) | 9.8155e-07 prot_P00330 [cytoplasm] + pmet_r_0165 [mitochondrion] → ethanol [mitochondrion] + NAD [mitochondrion] | several | - | ADH1 [YOL086C] | -
aldehyde dehydrogenase (2-methylbutanol, NAD) (arm) | 2-methylbutanal + H+ + NADH → pmet_r_0166 | cytoplasm | - | ADH5 [YBR145W] or SFA1 [YDL168W] or ADH3 [YMR083W] or ADH2 [YMR303C] or ADH1 [YOL086C] | -
aldehyde dehydrogenase (2-methylbutanol, NAD) (No1) | 1.6876e-07 prot_P38113 + pmet_r_0166 → 2-methylbutanol + NAD | cytoplasm | - | ADH5 [YBR145W] | -
aldehyde dehydrogenase (2-methylbutanol, NAD) (No2) | pmet_r_0166 + 1.6876e-07 prot_P32771 → 2-methylbutanol + NAD | cytoplasm | - | SFA1 [YDL168W] | -
aldehyde dehydrogenase (2-methylbutanol, NAD) (No3) | 1.6876e-07 prot_P07246 + pmet_r_0166 → 2-methylbutanol + NAD | cytoplasm | - | ADH3 [YMR083W] | -
aldehyde dehydrogenase (2-methylbutanol, NAD) (No4) | 1.6876e-07 prot_P00331 + pmet_r_0166 → 2-methylbutanol + NAD | cytoplasm | - | ADH2 [YMR303C] | -
aldehyde dehydrogenase (2-methylbutanol, NAD) (No5) | 1.6876e-07 prot_P00330 + pmet_r_0166 → 2-methylbutanol + NAD | cytoplasm | - | ADH1 [YOL086C] | -
aldehyde dehydrogenase (2-methylbutanol, NAD) (arm) | 2-methylbutanal + H+ + NADH → pmet_r_0167 | mitochondrion | - | ADH5 [YBR145W] or ADH4 [YGL256W] or ADH3 [YMR083W] or ADH2 [YMR303C] or ADH1 [YOL086C] | -
aldehyde dehydrogenase (2-methylbutanol, NAD) (No1) | 1.6876e-07 prot_P38113 [cytoplasm] + pmet_r_0167 [mitochondrion] → 2-methylbutanol [mitochondrion] + NAD [mitochondrion] | several | - | ADH5 [YBR145W] | -
aldehyde dehydrogenase (2-methylbutanol, NAD) (No2) | 1.6876e-07 prot_P10127 [cytoplasm] + pmet_r_0167 [mitochondrion] → 2-methylbutanol [mitochondrion] + NAD [mitochondrion] | several | - | ADH4 [YGL256W] | -
aldehyde dehydrogenase (2-methylbutanol, NAD) (No3) | 1.6876e-07 prot_P07246 [cytoplasm] + pmet_r_0167 [mitochondrion] → 2-methylbutanol [mitochondrion] + NAD [mitochondrion] | several | - | ADH3 [YMR083W] | -
aldehyde dehydrogenase (2-methylbutanol, NAD) (No4) | 1.6876e-07 prot_P00331 [cytoplasm] + pmet_r_0167 [mitochondrion] → 2-methylbutanol [mitochondrion] + NAD [mitochondrion] | several | - | ADH2 [YMR303C] | -
aldehyde dehydrogenase (2-methylbutanol, NAD) (No5) | 1.6876e-07 prot_P00330 [cytoplasm] + pmet_r_0167 [mitochondrion] → 2-methylbutanol [mitochondrion] + NAD [mitochondrion] | several | - | ADH1 [YOL086C] | -
aldehyde dehydrogenase (2-phenylethanol, NAD) (arm) | H+ + NADH + phenylacetaldehyde → pmet_r_0169 | cytoplasm | - | ADH5 [YBR145W] or SFA1 [YDL168W] or ADH3 [YMR083W] or ADH2 [YMR303C] or ADH1 [YOL086C] | -
aldehyde dehydrogenase (2-phenylethanol, NAD) (No1) | 1.6876e-07 prot_P38113 + pmet_r_0169 → 2-phenylethanol + NAD | cytoplasm | - | ADH5 [YBR145W] | -
aldehyde dehydrogenase (2-phenylethanol, NAD) (No2) | 1.6876e-07 prot_P32771 + pmet_r_0169 → 2-phenylethanol + NAD | cytoplasm | - | SFA1 [YDL168W] | -
aldehyde dehydrogenase (2-phenylethanol, NAD) (No3) | 1.6876e-07 prot_P07246 + pmet_r_0169 → 2-phenylethanol + NAD | cytoplasm | - | ADH3 [YMR083W] | -
aldehyde dehydrogenase (2-phenylethanol, NAD) (No4) | 1.6876e-07 prot_P00331 + pmet_r_0169 → 2-phenylethanol + NAD | cytoplasm | - | ADH2 [YMR303C] | -
aldehyde dehydrogenase (2-phenylethanol, NAD) (No5) | 1.6876e-07 prot_P00330 + pmet_r_0169 → 2-phenylethanol + NAD | cytoplasm | - | ADH1 [YOL086C] | -
aldehyde dehydrogenase (2-phenylethanol, NAD) (arm) | H+ + NADH + phenylacetaldehyde → pmet_r_0170 | mitochondrion | - | ADH5 [YBR145W] or ADH4 [YGL256W] or ADH3 [YMR083W] or ADH2 [YMR303C] or ADH1 [YOL086C] | -
aldehyde dehydrogenase (2-phenylethanol, NAD) (No1) | 1.6876e-07 prot_P38113 [cytoplasm] + pmet_r_0170 [mitochondrion] → 2-phenylethanol [mitochondrion] + NAD [mitochondrion] | several | - | ADH5 [YBR145W] | -
aldehyde dehydrogenase (2-phenylethanol, NAD) (No2) | 1.6876e-07 prot_P10127 [cytoplasm] + pmet_r_0170 [mitochondrion] → 2-phenylethanol [mitochondrion] + NAD [mitochondrion] | several | - | ADH4 [YGL256W] | -
aldehyde dehydrogenase (2-phenylethanol, NAD) (No3) | 1.6876e-07 prot_P07246 [cytoplasm] + pmet_r_0170 [mitochondrion] → 2-phenylethanol [mitochondrion] + NAD [mitochondrion] | several | - | ADH3 [YMR083W] | -
aldehyde dehydrogenase (2-phenylethanol, NAD) (No4) | 1.6876e-07 prot_P00331 [cytoplasm] + pmet_r_0170 [mitochondrion] → 2-phenylethanol [mitochondrion] + NAD [mitochondrion] | several | - | ADH2 [YMR303C] | -
aldehyde dehydrogenase (2-phenylethanol, NAD) (No5) | 1.6876e-07 prot_P00330 [cytoplasm] + pmet_r_0170 [mitochondrion] → 2-phenylethanol [mitochondrion] + NAD [mitochondrion] | several | - | ADH1 [YOL086C] | -
aldehyde dehydrogenase (3-aminopropanal, NAD) (arm) | 3-aminopropanal + H2O + NAD → pmet_r_0172 | cytoplasm | - | HFD1 [YMR110C] or ALD3 [YMR169C] or ALD2 [YMR170C] | -
aldehyde dehydrogenase (3-aminopropanal, NAD) (No1) | pmet_r_0172 + 4.1152e-06 prot_Q04458 → beta-alanine + 2 H+ + NADH | cytoplasm | - | HFD1 [YMR110C] | -
aldehyde dehydrogenase (3-aminopropanal, NAD) (No2) | pmet_r_0172 + 4.1152e-06 prot_P54114 → beta-alanine + 2 H+ + NADH | cytoplasm | - | ALD3 [YMR169C] | -
aldehyde dehydrogenase (3-aminopropanal, NAD) (No3) | pmet_r_0172 + 4.1152e-06 prot_P47771 → beta-alanine + 2 H+ + NADH | cytoplasm | - | ALD2 [YMR170C] | -
aldehyde dehydrogenase (isoamyl alcohol, NAD) (arm) | 3-methylbutanal + H+ + NADH → pmet_r_0179 | cytoplasm | - | ADH5 [YBR145W] or SFA1 [YDL168W] or ADH3 [YMR083W] or ADH2 [YMR303C] or ADH1 [YOL086C] | -
aldehyde dehydrogenase (isoamyl alcohol, NAD) (No1) | 1.6876e-07 prot_P38113 + pmet_r_0179 → isoamylol + NAD | cytoplasm | - | ADH5 [YBR145W] | -
aldehyde dehydrogenase (isoamyl alcohol, NAD) (No2) | 1.6876e-07 prot_P32771 + pmet_r_0179 → isoamylol + NAD | cytoplasm | - | SFA1 [YDL168W] | -
aldehyde dehydrogenase (isoamyl alcohol, NAD) (No3) | 1.6876e-07 prot_P07246 + pmet_r_0179 → isoamylol + NAD | cytoplasm | - | ADH3 [YMR083W] | -
aldehyde dehydrogenase (isoamyl alcohol, NAD) (No4) | 1.6876e-07 prot_P00331 + pmet_r_0179 → isoamylol + NAD | cytoplasm | - | ADH2 [YMR303C] | -
aldehyde dehydrogenase (isoamyl alcohol, NAD) (No5) | 1.6876e-07 prot_P00330 + pmet_r_0179 → isoamylol + NAD | cytoplasm | - | ADH1 [YOL086C] | -
aldehyde dehydrogenase (isoamyl alcohol, NAD) (arm) | 3-methylbutanal + H+ + NADH → pmet_r_0180 | mitochondrion | - | ADH5 [YBR145W] or ADH4 [YGL256W] or ADH3 [YMR083W] or ADH2 [YMR303C] or ADH1 [YOL086C] | -
aldehyde dehydrogenase (isoamyl alcohol, NAD) (No1) | 1.6876e-07 prot_P38113 [cytoplasm] + pmet_r_0180 [mitochondrion] → isoamylol [mitochondrion] + NAD [mitochondrion] | several | - | ADH5 [YBR145W] | -
aldehyde dehydrogenase (isoamyl alcohol, NAD) (No2) | 1.6876e-07 prot_P10127 [cytoplasm] + pmet_r_0180 [mitochondrion] → isoamylol [mitochondrion] + NAD [mitochondrion] | several | - | ADH4 [YGL256W] | -
aldehyde dehydrogenase (isoamyl alcohol, NAD) (No3) | 1.6876e-07 prot_P07246 [cytoplasm] + pmet_r_0180 [mitochondrion] → isoamylol [mitochondrion] + NAD [mitochondrion] | several | - | ADH3 [YMR083W] | -
aldehyde dehydrogenase (isoamyl alcohol, NAD) (No4) | 1.6876e-07 prot_P00331 [cytoplasm] + pmet_r_0180 [mitochondrion] → isoamylol [mitochondrion] + NAD [mitochondrion] | several | - | ADH2 [YMR303C] | -
aldehyde dehydrogenase (isoamyl alcohol, NAD) (No5) | 1.6876e-07 prot_P00330 [cytoplasm] + pmet_r_0180 [mitochondrion] → isoamylol [mitochondrion] + NAD [mitochondrion] | several | - | ADH1 [YOL086C] | -
aldehyde dehydrogenase (isobutyl alcohol, NAD) (arm) | H+ + isobutyraldehyde + NADH → pmet_r_0182 | cytoplasm | - | ADH5 [YBR145W] or SFA1 [YDL168W] or ADH3 [YMR083W] or ADH2 [YMR303C] or ADH1 [YOL086C] | -
aldehyde dehydrogenase (isobutyl alcohol, NAD) (No1) | 1.6876e-07 prot_P38113 + pmet_r_0182 → isobutanol + NAD | cytoplasm | - | ADH5 [YBR145W] | -
aldehyde dehydrogenase (isobutyl alcohol, NAD) (No2) | 1.6876e-07 prot_P32771 + pmet_r_0182 → isobutanol + NAD | cytoplasm | - | SFA1 [YDL168W] | -
aldehyde dehydrogenase (isobutyl alcohol, NAD) (No3) | 1.6876e-07 prot_P07246 + pmet_r_0182 → isobutanol + NAD | cytoplasm | - | ADH3 [YMR083W] | -
aldehyde dehydrogenase (isobutyl alcohol, NAD) (No4) | 1.6876e-07 prot_P00331 + pmet_r_0182 → isobutanol + NAD | cytoplasm | - | ADH2 [YMR303C] | -
aldehyde dehydrogenase (isobutyl alcohol, NAD) (No5) | 1.6876e-07 prot_P00330 + pmet_r_0182 → isobutanol + NAD | cytoplasm | - | ADH1 [YOL086C] | -
aldehyde dehydrogenase (isobutyl alcohol, NAD) (arm) | H+ + isobutyraldehyde + NADH → pmet_r_0183 | mitochondrion | - | ADH5 [YBR145W] or ADH4 [YGL256W] or ADH3 [YMR083W] or ADH2 [YMR303C] or ADH1 [YOL086C] | -
aldehyde dehydrogenase (isobutyl alcohol, NAD) (No1) | 1.6876e-07 prot_P38113 [cytoplasm] + pmet_r_0183 [mitochondrion] → isobutanol [mitochondrion] + NAD [mitochondrion] | several | - | ADH5 [YBR145W] | -
aldehyde dehydrogenase (isobutyl alcohol, NAD) (No2) | 1.6876e-07 prot_P10127 [cytoplasm] + pmet_r_0183 [mitochondrion] → isobutanol [mitochondrion] + NAD [mitochondrion] | several | - | ADH4 [YGL256W] | -
aldehyde dehydrogenase (isobutyl alcohol, NAD) (No3) | 1.6876e-07 prot_P07246 [cytoplasm] + pmet_r_0183 [mitochondrion] → isobutanol [mitochondrion] + NAD [mitochondrion] | several | - | ADH3 [YMR083W] | -
aldehyde dehydrogenase (isobutyl alcohol, NAD) (No4) | 1.6876e-07 prot_P00331 [cytoplasm] + pmet_r_0183 [mitochondrion] → isobutanol [mitochondrion] + NAD [mitochondrion] | several | - | ADH2 [YMR303C] | -
aldehyde dehydrogenase (isobutyl alcohol, NAD) (No5) | 1.6876e-07 prot_P00330 [cytoplasm] + pmet_r_0183 [mitochondrion] → isobutanol [mitochondrion] + NAD [mitochondrion] | several | - | ADH1 [YOL086C] | -
aldehyde dehydrogenase (phenylacetaldehyde, NAD) (arm) | H2O + NAD + phenylacetaldehyde → pmet_r_0185 | cytoplasm | - | ALD3 [YMR169C] or ALD2 [YMR170C] | -
aldehyde dehydrogenase (phenylacetaldehyde, NAD) (No1) | 5.5556e-06 prot_P54114 + pmet_r_0185 → 2 H+ + NADH + phenylacetic acid | cytoplasm | - | ALD3 [YMR169C] | -
aldehyde dehydrogenase (phenylacetaldehyde, NAD) (No2) | 5.5556e-06 prot_P47771 + pmet_r_0185 → 2 H+ + NADH + phenylacetic acid | cytoplasm | - | ALD2 [YMR170C] | -
aldehyde dehydrogenase (tryptophol, NAD) (arm) | H+ + indol-3-ylacetaldehyde + NADH → pmet_r_0186 | cytoplasm | - | ADH5 [YBR145W] or SFA1 [YDL168W] or ADH3 [YMR083W] or ADH2 [YMR303C] or ADH1 [YOL086C] | -
aldehyde dehydrogenase (tryptophol, NAD) (No1) | 1.6876e-07 prot_P38113 + pmet_r_0186 → NAD + tryptophol | cytoplasm | - | ADH5 [YBR145W] | -
aldehyde dehydrogenase (tryptophol, NAD) (No2) | 1.6876e-07 prot_P32771 + pmet_r_0186 → NAD + tryptophol | cytoplasm | - | SFA1 [YDL168W] | -
aldehyde dehydrogenase (tryptophol, NAD) (No3) | 1.6876e-07 prot_P07246 + pmet_r_0186 → NAD + tryptophol | cytoplasm | - | ADH3 [YMR083W] | -
aldehyde dehydrogenase (tryptophol, NAD) (No4) | 1.6876e-07 prot_P00331 + pmet_r_0186 → NAD + tryptophol | cytoplasm | - | ADH2 [YMR303C] | -
aldehyde dehydrogenase (tryptophol, NAD) (No5) | 1.6876e-07 prot_P00330 + pmet_r_0186 → NAD + tryptophol | cytoplasm | - | ADH1 [YOL086C] | -
aldehyde dehydrogenase (tryptophol, NAD) (arm) | H+ + indol-3-ylacetaldehyde + NADH → pmet_r_0187 | mitochondrion | - | ADH5 [YBR145W] or ADH4 [YGL256W] or ADH3 [YMR083W] or ADH2 [YMR303C] or ADH1 [YOL086C] | -
aldehyde dehydrogenase (tryptophol, NAD) (No1) | 1.6876e-07 prot_P38113 [cytoplasm] + pmet_r_0187 [mitochondrion] → NAD [mitochondrion] + tryptophol [mitochondrion] | several | - | ADH5 [YBR145W] | -
aldehyde dehydrogenase (tryptophol, NAD) (No2) | 1.6876e-07 prot_P10127 [cytoplasm] + pmet_r_0187 [mitochondrion] → NAD [mitochondrion] + tryptophol [mitochondrion] | several | - | ADH4 [YGL256W] | -
aldehyde dehydrogenase (tryptophol, NAD) (No3) | 1.6876e-07 prot_P07246 [cytoplasm] + pmet_r_0187 [mitochondrion] → NAD [mitochondrion] + tryptophol [mitochondrion] | several | - | ADH3 [YMR083W] | -
aldehyde dehydrogenase (tryptophol, NAD) (No4) | 1.6876e-07 prot_P00331 [cytoplasm] + pmet_r_0187 [mitochondrion] → NAD [mitochondrion] + tryptophol [mitochondrion] | several | - | ADH2 [YMR303C] | -
aldehyde dehydrogenase (tryptophol, NAD) (No5) | 1.6876e-07 prot_P00330 [cytoplasm] + pmet_r_0187 [mitochondrion] → NAD [mitochondrion] + tryptophol [mitochondrion] | several | - | ADH1 [YOL086C] | -
formaldehyde dehydrogenase (No1) | formaldehyde + glutathione + NAD + 0.00021701 prot_P32771 → H+ + NADH + S-formylglutathione | cytoplasm | - | SFA1 [YDL168W] | -
succinate-semialdehyde dehydrogenase (NADP) (No1) | H2O + NADP(+) + succinic semialdehyde + 1.5783e-06 prot_P38067 → 2 H+ + NADPH + succinate | cytoplasm | - | UGA2 [YBR006W] | -
2-aminoadipate transaminase (arm) | 2-oxoadipic acid + L-glutamate → pmet_r_0018 | cytoplasm | - | YER152C or ARO8 [YGL202W] or BNA3 [YJL060W] | -
2-aminoadipate transaminase (No1) | pmet_r_0018 + 1.8038e-07 prot_P10356 → 2-oxoglutarate + L-2-aminoadipate | cytoplasm | - | YER152C | -
aspartate transaminase (arm) | 2-oxoglutarate + L-aspartate → pmet_r_0216 | cytoplasm | - | AAT2 [YLR027C] or AAT1 [YKL106W] | -
aspartate transaminase (No1) | pmet_r_0216 + 8.6266e-07 prot_P23542 → L-glutamate + oxaloacetate | cytoplasm | - | AAT2 [YLR027C] | -
histidinol-phosphate transaminase (No1) | 3-(imidazol-4-yl)-2-oxopropyl dihydrogen phosphate + L-glutamate + 0.0060386 prot_P07172 → 2-oxoglutarate + L-histidinol phosphate | cytoplasm | - | HIS5 [YIL116W] | -
L-erythro-4-hydroxyglutamate:2-oxoglutarate aminotransferase (No1) | 2-oxoglutarate + erythro-4-hydroxy-L-glutamic acid + 8.6266e-07 prot_P23542 → 4-hydroxy-2-oxoglutarate + L-glutamate | cytoplasm | - | AAT2 [YLR027C] | -
tyrosine transaminase (No1) | 3-(4-hydroxyphenyl)pyruvate + L-glutamate + 6.3857e-06 prot_P53090 → 2-oxoglutarate + L-tyrosine | cytoplasm | - | ARO8 [YGL202W] | -
phenylalanine transaminase (No1) | 2-oxoglutarate + L-phenylalanine + 6.3857e-06 prot_P53090 → keto-phenylpyruvate + L-glutamate | cytoplasm | - | ARO8 [YGL202W] | -
tryptophan transaminase (No1) | keto-phenylpyruvate + L-tryptophan + 9.8155e-07 prot_P38840 → indole-3-pyruvate + L-phenylalanine | cytoplasm | - | ARO9 [YHR137W] | -
phenylalanine transaminase (No1) | L-phenylalanine + pyruvate + 9.8155e-07 prot_P38840 → keto-phenylpyruvate + L-alanine | cytoplasm | - | ARO9 [YHR137W] | -
phenylalanine transaminase (reversible) (No1) | keto-phenylpyruvate + L-glutamate + 6.3857e-06 prot_P53090 → 2-oxoglutarate + L-phenylalanine | cytoplasm | - | ARO8 [YGL202W] | -
tryptophan transaminase (No1) | 2-oxoglutarate + L-tryptophan + 6.3857e-06 prot_P53090 → indole-3-pyruvate + L-glutamate | cytoplasm | - | ARO8 [YGL202W] | -
aspartate transaminase (reversible) (arm) | L-glutamate + oxaloacetate → pmet_r_0216_REV | cytoplasm | - | AAT2 [YLR027C] or AAT1 [YKL106W] | -
aspartate transaminase (reversible) (No1) | 4.8393e-07 prot_P23542 + pmet_r_0216_REV → 2-oxoglutarate + L-aspartate | cytoplasm | - | AAT2 [YLR027C] | -
2-aminoadipate transaminase (reversible) (arm) | 2-oxoglutarate + L-2-aminoadipate → pmet_r_0018_REV | cytoplasm | - | YER152C or ARO8 [YGL202W] or BNA3 [YJL060W] | -
2-aminoadipate transaminase (reversible) (No1) | 3.6216e-05 prot_P10356 + pmet_r_0018_REV → 2-oxoadipic acid + L-glutamate | cytoplasm | - | YER152C | -
2-aminoadipate transaminase (reversible) (No2) | 6.3857e-06 prot_P53090 + pmet_r_0018_REV → 2-oxoadipic acid + L-glutamate | cytoplasm | - | ARO8 [YGL202W] | -
2-aminoadipate transaminase (reversible) (No3) | 3.6216e-05 prot_P47039 + pmet_r_0018_REV → 2-oxoadipic acid + L-glutamate | cytoplasm | - | BNA3 [YJL060W] | -
tyrosine transaminase (reversible) (No1) | 2-oxoglutarate + L-tyrosine + 6.3857e-06 prot_P53090 → 3-(4-hydroxyphenyl)pyruvate + L-glutamate | cytoplasm | - | ARO8 [YGL202W] | -
tyrosine transaminase (No1) | 3-(4-hydroxyphenyl)pyruvate + L-alanine + 1.8038e-07 prot_P38840 → L-tyrosine + pyruvate | cytoplasm | - | ARO9 [YHR137W] | -
tyrosine transaminase (reversible) (No1) | L-tyrosine + pyruvate + 1.9984e-06 prot_P38840 → 3-(4-hydroxyphenyl)pyruvate + L-alanine | cytoplasm | - | ARO9 [YHR137W] | -
phenylalanine transaminase (reversible) (No1) | keto-phenylpyruvate + L-alanine + 1.8038e-07 prot_P38840 → L-phenylalanine + pyruvate | cytoplasm | - | ARO9 [YHR137W] | -
aspartate transaminase (reversible) (No2) | 4.8393e-07 prot_Q01802 + pmet_r_0216_REV → 2-oxoglutarate + L-aspartate | cytoplasm | - | AAT1 [YKL106W] | -
aspartate transaminase (No2) | pmet_r_0216 + 8.6266e-07 prot_Q01802 → L-glutamate + oxaloacetate | cytoplasm | - | AAT1 [YKL106W] | -
2-aminoadipate transaminase (No2) | pmet_r_0018 + 6.3857e-06 prot_P53090 → 2-oxoglutarate + L-2-aminoadipate | cytoplasm | - | ARO8 [YGL202W] | -
2-aminoadipate transaminase (No3) | pmet_r_0018 + 1.8038e-07 prot_P47039 → 2-oxoglutarate + L-2-aminoadipate | cytoplasm | - | BNA3 [YJL060W] | -
alcohol dehydrogenase (ethanol to acetaldehyde) (arm) | ethanol + NAD → pmet_r_0163 | cytoplasm | - | ADH5 [YBR145W] or ADH3 [YMR083W] or ADH2 [YMR303C] or ADH1 [YOL086C] | -
alcohol dehydrogenase (ethanol to acetaldehyde) (No1) | pmet_r_0163 + 3.1023e-07 prot_P38113 → acetaldehyde + H+ + NADH | cytoplasm | - | ADH5 [YBR145W] | -
alcohol dehydrogenase, (acetaldehyde to ethanol) (arm) | acetaldehyde + H+ + NADH → pmet_r_2115 | cytoplasm | - | ADH5 [YBR145W] or ADH3 [YMR083W] or ADH2 [YMR303C] or ADH1 [YOL086C] | -
alcohol dehydrogenase, (acetaldehyde to ethanol) (No1) | 9.8155e-07 prot_P38113 + pmet_r_2115 → ethanol + NAD | cytoplasm | - | ADH5 [YBR145W] | -
alcohol dehydrogenase, (acetaldehyde to ethanol) (No2) | 9.8155e-07 prot_P07246 + pmet_r_2115 → ethanol + NAD | cytoplasm | - | ADH3 [YMR083W] | -
alcohol dehydrogenase, (acetaldehyde to ethanol) (No3) | 9.8155e-07 prot_P00331 + pmet_r_2115 → ethanol + NAD | cytoplasm | - | ADH2 [YMR303C] | -
alcohol dehydrogenase, (acetaldehyde to ethanol) (No4) | 9.8155e-07 prot_P00330 + pmet_r_2115 → ethanol + NAD | cytoplasm | - | ADH1 [YOL086C] | -
acetaldehyde dehydrogenase (arm) | acetaldehyde + H2O + NAD → pmet_r_2116 | cytoplasm | - | ALD5 [YER073W] or HFD1 [YMR110C] or ALD3 [YMR169C] or ALD2 [YMR170C] or ALD4 [YOR374W] or ALD6 [YPL061W] | -
acetaldehyde dehydrogenase (No1) | 7.7375e-06 prot_P40047 + pmet_r_2116 → acetate + H+ + NADH | cytoplasm | - | ALD5 [YER073W] | -
acetaldehyde dehydrogenase (No2) | 1.41e-05 prot_Q04458 + pmet_r_2116 → acetate + H+ + NADH | cytoplasm | - | HFD1 [YMR110C] | -
acetaldehyde dehydrogenase (No3) | 1.41e-05 prot_P54114 + pmet_r_2116 → acetate + H+ + NADH | cytoplasm | - | ALD3 [YMR169C] | -
acetaldehyde dehydrogenase (No4) | 1.41e-05 prot_P47771 + pmet_r_2116 → acetate + H+ + NADH | cytoplasm | - | ALD2 [YMR170C] | -
acetaldehyde dehydrogenase (No5) | 7.7375e-06 prot_P46367 + pmet_r_2116 → acetate + H+ + NADH | cytoplasm | - | ALD4 [YOR374W] | -
acetaldehyde dehydrogenase (No6) | 3.655e-06 prot_P54115 + pmet_r_2116 → acetate + H+ + NADH | cytoplasm | - | ALD6 [YPL061W] | -
alcohol dehydrogenase (ethanol to acetaldehyde) (No2) | pmet_r_0163 + 3.1023e-07 prot_P07246 → acetaldehyde + H+ + NADH | cytoplasm | - | ADH3 [YMR083W] | -
alcohol dehydrogenase (ethanol to acetaldehyde) (No3) | pmet_r_0163 + 3.1023e-07 prot_P00331 → acetaldehyde + H+ + NADH | cytoplasm | - | ADH2 [YMR303C] | -
alcohol dehydrogenase (ethanol to acetaldehyde) (No4) | pmet_r_0163 + 3.1023e-07 prot_P00330 → acetaldehyde + H+ + NADH | cytoplasm | - | ADH1 [YOL086C] | -
aspartate transaminase (No1) | L-glutamate [mitochondrion] + oxaloacetate [mitochondrion] + 4.8393e-07 prot_Q01802 [cytoplasm] → 2-oxoglutarate [mitochondrion] + L-aspartate [mitochondrion] | several | - | AAT1 [YKL106W] | -
L-erythro-4-hydroxyglutamate:2-oxoglutarate aminotransferase (No1) | 2-oxoglutarate [mitochondrion] + erythro-4-hydroxy-L-glutamic acid [mitochondrion] + 8.6266e-07 prot_Q01802 [cytoplasm] → 4-hydroxy-2-oxoglutarate [mitochondrion] + L-glutamate [mitochondrion] | several | - | AAT1 [YKL106W] | -
aspartate transaminase (No1) | 2-oxoglutarate [peroxisome] + L-aspartate [peroxisome] + 8.6266e-07 prot_P23542 [cytoplasm] → L-glutamate [peroxisome] + oxaloacetate [peroxisome] | several | - | AAT2 [YLR027C] | -
tyrosine transaminase (No1) | 3-(4-hydroxyphenyl)pyruvate [peroxisome] + L-glutamate [peroxisome] + 1.9841e-05 prot_P23542 [cytoplasm] → 2-oxoglutarate [peroxisome] + L-tyrosine [peroxisome] | several | - | AAT2 [YLR027C] | -
L-erythro-4-hydroxyglutamate:2-oxoglutarate aminotransferase (No1) | 2-oxoglutarate [peroxisome] + erythro-4-hydroxy-L-glutamic acid [peroxisome] + 8.6266e-07 prot_P23542 [cytoplasm] → 4-hydroxy-2-oxoglutarate [peroxisome] + L-glutamate [peroxisome] | several | - | AAT2 [YLR027C] | -
aspartate transaminase (reversible) (No1) | L-glutamate [peroxisome] + oxaloacetate [peroxisome] + 4.8393e-07 prot_P23542 [cytoplasm] → 2-oxoglutarate [peroxisome] + L-aspartate [peroxisome] | several | - | AAT2 [YLR027C] | -

Genes: YER152C, ARO8, BNA3, ADH5, ADH3, ADH2, ADH1, ADH4, SFA1, HFD1, ALD3, ALD2, AAT2, AAT1, HIS5, UGA2, ALD5, ALD4, ALD6, ARO9